L-homocysteine biosynthesis in Gymnopus androsaceus JB14

Class: Amino-acid biosynthesis. Proteins placed by automatic annotation (unreviewed entries).

Sub-pathway: L-homocysteine from S-adenosyl-L-homocysteine
Step 1 of 1: adenosylhomocysteinase (EC 3.13.2.1). Genes: BT96DRAFT_1020405 (A0A6A4HHP8)
  S-adenosyl-L-homocysteine + H2O = L-homocysteine + adenosine [RHEA:21708]
